Pathway: C5-Branched dibasic acid metabolism - Adhaeretor mobilis
KEGG pathway amob00660
Organism: Adhaeretor mobilis (Prokaryotes > Bacteria > Planctomycetota > Adhaeretor)
Derived from the reference map by orthology, which does not show that the pathway is active here.
Class: Metabolism > Carbohydrate metabolism

[Isoleucine biosynthesis, pyruvate => 2-oxobutanoate (module M00535, partly present)]
Step 1: Pyruvate => (R)-2-Methylmalate. Reaction R07399. No gene is listed for this step.
Step 2: (R)-2-Methylmalate <=> 2-Methylmaleate. (R)-2-Methylmalate <=> 2-Methylmaleate + H2O (R03896, EC 4.2.1.35). Catalysed by 3-isopropylmalate/(R)-2-methylmalate dehydratase large subunit: leuC (HG15A2_31190); 3-isopropylmalate/(R)-2-methylmalate dehydratase small subunit: leuD1 (HG15A2_31180).
Step 3: 2-Methylmaleate <=> D-erythro-3-Methylmalate. 2-Methylmaleate + H2O <=> D-erythro-3-Methylmalate (R03898, EC 4.2.1.35). Catalysed by 3-isopropylmalate/(R)-2-methylmalate dehydratase large subunit: leuC; 3-isopropylmalate/(R)-2-methylmalate dehydratase small subunit: leuD1.
Step 4: D-erythro-3-Methylmalate <=> 2-Oxobutanoate. 2-Oxobutanoate + CO2 + NADH + H+ <=> D-erythro-3-Methylmalate + NAD+ (R00994, EC 1.1.1.85). Catalysed by 3-isopropylmalate dehydrogenase: leuB (HG15A2_07960).

[Further reactions]
Pyruvate => (S)-2-Acetolactate. (S)-2-Acetolactate + CO2 <=> 2 Pyruvate (R00226, EC 2.2.1.6). Catalysed by acetolactate synthase I/II/III large subunit: ilvB1 (HG15A2_07200), budB (HG15A2_49640); acetolactate synthase I/III small subunit: ilvH (HG15A2_00310).
Itaconate <=> Itaconyl-CoA. ATP + Itaconate + CoA <=> ADP + Orthophosphate + Itaconyl-CoA (R02404, EC 6.2.1.5). Catalysed by succinyl-CoA synthetase alpha subunit: sucD (HG15A2_23080); succinyl-CoA synthetase beta subunit: sucC (HG15A2_23070).
